Organism: Ostreococcus lucimarinus
Source: MapMan bin assignment (Mercator4 X4, Ensembl Plants 39)

Genes assigned to this bin (1):
- OSTLU_32692 (hypothetical protein)

MapMan bin: Vesicle trafficking > SNARE target membrane recognition and fusion complexes > Qc-type SNARE components > SFT12 group protein
Identifier: 22.8.4.5
Parent bin: Vesicle trafficking > SNARE target membrane recognition and fusion complexes > Qc-type SNARE components
